# Fatty acid biosynthesis - Malassezia restricta
KEGG pathway mrt00061
Organism: Malassezia restricta (Eukaryotes > Fungi > Basidiomycetes > Malasseziomycetes)
Genes are placed on KEGG's reference pathway by orthology. The organism may not use every step.
Class: Metabolism > Lipid metabolism

[Reactions]
Acetyl-CoA <=> Malonyl-CoA. ATP + Acetyl-CoA + HCO3- <=> ADP + Orthophosphate + Malonyl-CoA (R00742, EC 6.4.1.2). Catalysed by acetyl-CoA carboxylase / biotin carboxylase 1: MRET_0872.
Hexadecanoic acid => Palmitoyl-CoA. ATP + Hexadecanoic acid + CoA <=> AMP + Palmitoyl-CoA + Diphosphate (R01280, EC 6.2.1.3). Catalysed by long-chain-fatty-acid---CoA ligase: MRET_0382, MRET_1189.
Long-chain fatty acid => Long-chain acyl-CoA. ATP + Long-chain fatty acid + CoA <=> AMP + Diphosphate + Long-chain acyl-CoA (R00390, EC 6.2.1.3). Catalysed by long-chain-fatty-acid---CoA ligase: MRET_0382, MRET_1189.

[Other genes on the map]
MRET_1476: NADH dehydrogenase (ubiquinone) 1 alpha/beta subcomplex 1 [K03955]

[Modules complete in this genome]
beta-Oxidation, acyl-CoA synthesis (M00086)
